Organism: Microlunatus sagamiharensis. Proteins placed by automatic annotation (unreviewed entries).

Member: molybdopterin molybdotransferase (EC 2.10.1.1). Genes: SAMN04488544_2825 (A0A1H2MWD9)
  adenylyl-molybdopterin + molybdate = Mo-molybdopterin + AMP + H(+) [RHEA:35047]
Member: GTP 3',8-cyclase (EC 4.1.99.22). Genes: moaA (SAMN04488544_2221, A0A1H2MK11)
  GTP + AH2 + S-adenosyl-L-methionine = (8S)-3',8-cyclo-7,8-dihydroguanosine 5'-triphosphate + 5'-deoxyadenosine + L-methionine + A + H(+) [RHEA:49576]
Member: cyclic pyranopterin monophosphate synthase (EC 4.6.1.17). Genes: moaC (SAMN04488544_2824, A0A1H2MVU5)
  (8S)-3',8-cyclo-7,8-dihydroguanosine 5'-triphosphate = cyclic pyranopterin phosphate + diphosphate [RHEA:49580]
Other members. Genes: SAMN04488544_2823 (A0A1H2MVY8)

Pathway: molybdopterin biosynthesis (cofactor biosynthesis) in Microlunatus sagamiharensis.
